Formaldehyde degradation in Methyloceanibacter methanicus

Class: One-carbon metabolism. Proteins placed by automatic annotation (unreviewed entries).

Sub-pathway: formate from formaldehyde (H(4)MPT route)
Step 3 of 5: methenyltetrahydromethanopterin cyclohydrolase (EC 3.5.4.27). Genes: mch (AUC68_06885, A0A1E3VZB3)
  5,10-methenyl-5,6,7,8-tetrahydromethanopterin + H2O = N(5)-formyl-5,6,7,8-tetrahydromethanopterin + H(+) [RHEA:19053]
Step 4 of 5: formylmethanofuran--tetrahydromethanopterin N-formyltransferase (EC 2.3.1.101). Genes: ffsA (AUC68_06925, A0A1E3VZX5)
  N-formylmethanofuran + 5,6,7,8-tetrahydromethanopterin + H(+) = N(5)-formyl-5,6,7,8-tetrahydromethanopterin + methanofuran [RHEA:18061]
